A KEGG organism pathway
Organism: Gymnodraco acuticeps (Eukaryotes > Animals > Fishes > other Teleostei)
The steps and any description are KEGG's general ones. This genome's genes are matched to them by orthology.

## Interactions and regulation (reference wiring, genes placed by orthology)
- Key: -> activation, -| inhibition, => induced expression, =| repressed expression, --- binding, -+- dissociation, ..> indirect effect, -/- lost interaction, ... state change.
- tnfrsf1a/si:ch211-112c15.8 -> fadd
- fadd -> casp10 group (casp10, casp8, 117533360 [CASP8], 117546044 [CASP8], 117556611 [CASP8])
- casp10 group -> casp7/117546830 [CASP7]
- bida/117560823 [BCL2L11] -| bcl2b/bcl2l1/117543686 [BCL2L1]
- bcl2b/bcl2l1/117543686 [BCL2L1] -| zgc:153993/117548746 [BAX]
- 117540398 [DIABLO]/117540405 [DIABLO] -| birc2 group (birc2, xiap, birc5b, birc5a)
- birc2 group -| 117541895 [CASP9]/117542043 [CASP9]; casp7/117546830 [CASP7]; casp3a/117550380 [CASP3]
- 117541895 [CASP9]/117542043 [CASP9] -> casp7/117546830 [CASP7]; casp3a/117550380 [CASP3]
- 117549823 [HTRA2] -| birc2 group
- septin4b/117540077 [SEPT4] -| birc2 group
- 117544313 [CYC]/117551848 [CYC]/117563018 [CYC] -> apaf1
- apaf1 -> 117541895 [CASP9]/117542043 [CASP9]
- mapk8b group (mapk8b, mapk8a, mapk10, mapk9) -> apaf1 (indirect effect)
- birc7 -| casp7/117546830 [CASP7]
- ngfrb/ngfra/nradd -> fadd

## Genes
- apaf1 (117559145): apoptotic protease-activating factor 1 [K02084]
- zgc:153993 (117534621): apoptosis regulator BAX [K02159]
- 117548746: apoptosis regulator BAX-like [K02159]
- bcl2b (117558349): apoptosis regulator Bcl-2 [K02161]
- 117550380: caspase 3 [K02187; EC 3.4.22.56]
- casp3a (117556108): caspase-3a [K02187; EC 3.4.22.56]
- fadd (117534615): FAS-associated death domain protein [K02373]
- bokb (117558327): Bcl-2-related ovarian killer protein [K02561]
- boka (117559000): Bcl-2-related ovarian killer protein [K02561]
- ngfrb (117545006): tumor necrosis factor receptor superfamily member 16 [K02583]
- ngfra (117548639): tumor necrosis factor receptor superfamily member 16 [K02583]
- nradd (117554065): tumor necrosis factor receptor superfamily member 16 [K02583]
- si:ch211-112c15.8 (117541843): tumor necrosis factor receptor superfamily member 1A [K03158]
- tnfrsf1a (117548000): tumor necrosis factor receptor superfamily member 1A [K03158]
- casp7 (117544914): caspase-7 [K04397; EC 3.4.22.60]
- 117546830: caspase-7-like [K04397; EC 3.4.22.60]
- 117533360: caspase 8 [K04398; EC 3.4.22.61]
- casp10 (117544401): caspase-8 isoform X1 [K04398; EC 3.4.22.61]
- 117546044: caspase 8 [K04398; EC 3.4.22.61]
- casp8 (117556610): caspase-8 isoform X1 [K04398; EC 3.4.22.61]
- 117556611: caspase 8 [K04398; EC 3.4.22.61]
- 117541895: caspase-9-like [K04399; EC 3.4.22.62]
- 117542043: caspase-9-like [K04399; EC 3.4.22.62]
- mapk8b (117532364): LOW QUALITY PROTEIN: mitogen-activated protein kinase 8 [K04440; EC 2.7.11.24]
- mapk8a (117536791): mitogen-activated protein kinase 8 isoform X1 [K04440; EC 2.7.11.24]
- mapk10 (117551262): mitogen-activated protein kinase 10 isoform X1 [K04440; EC 2.7.11.24]
- mapk9 (117555963): mitogen-activated protein kinase 9 [K04440; EC 2.7.11.24]
- 117543686: bcl-2-like protein 1 [K04570]
- bcl2l1 (117547736): bcl-2-like protein 1 [K04570]
- xiap (117550753): E3 ubiquitin-protein ligase XIAP [K04725; EC 2.3.2.27]
- bida (117550799): BH3 interacting domain death agonist [K04726]
- becn1 (117544826): beclin-1 [K08334]
- 117549823: HtrA serine peptidase 2 [K08669; EC 3.4.21.108]
- birc5b (117542074): baculoviral IAP repeat-containing protein 5 [K08731]
- birc5a (117544966): baculoviral IAP repeat-containing protein 5 [K08731]
- 117544313: cytochrome c [K08738]
- 117551848: cytochrome c [K08738]
- 117563018: cytochrome c [K08738]
- 117540398: diablo homolog, mitochondrial-like [K10522]
- 117540405: diablo homolog, mitochondrial-like [K10522]
- birc6 (117545292): baculoviral IAP repeat-containing protein 6 isoform X1 [K10586; EC 2.3.2.23]
- birc2 (117536004): baculoviral IAP repeat-containing protein 2 isoform X1 [K16060]
- birc7 (117540691): baculoviral IAP repeat-containing protein 7 [K16061]
- 117560823: Bcl-2-like protein 11 [K16341]
- 117540077: septin-5-like [K16943]
- septin4b (117552185): septin 4b isoform X1 [K16943]

This pathway is Apoptosis - multiple species - Gymnodraco acuticeps.
KEGG pathway gacu04215
Class: Cellular Processes > Cell growth and death
